AGORA2 Escherichia coli ERR1203920: Thiamine metabolism
Organism: Escherichia coli ERR1203920
10 reactions and 9 genes.

1. 4-amino-5-hydroxymethyl-2-methylpyrimidine synthetase (AHMMPS)
   5-amino-1-(5-phospho-D-ribosyl)imidazole + Water => 4-Amino-5-hydroxymethyl-2-methylpyrimidine + glycolaldehyde + 0.5 O2 + hydrogenphosphate  (cytosol)
   Genes: ERR1203920.contigs.RAST.CDS.331

2. hydroxymethylpyrimidine kinase (ATP) (HMPK1), EC 2.7.1.49
   4-Amino-5-hydroxymethyl-2-methylpyrimidine + ATP => 4-Amino-2-methyl-5-phosphomethylpyrimidine + ADP + proton  (cytosol)
   Genes: ERR1203920.contigs.RAST.CDS.3600

3. phosphomethylpyrimidine kinase (PMPK), EC 2.7.4.7
   4-Amino-2-methyl-5-phosphomethylpyrimidine + ATP => 2-Methyl-4-amino-5-hydroxymethylpyrimidine diphosphate + ADP  (cytosol)
   Genes: ERR1203920.contigs.RAST.CDS.3600

4. thiamine-phosphate diphosphorylase (TMPPP), EC 2.5.1.3
   2-Methyl-4-amino-5-hydroxymethylpyrimidine diphosphate + 4-Methyl-5-(2-phosphoethyl)-thiazole + proton => Diphosphate + Thiamin monophosphate  (cytosol)
   Genes: ERR1203920.contigs.RAST.CDS.330

5. Thiamin Phosphatase (THMP), EC 3.1.3.1, 3.1.3.100, 3.1.3.2
   Water + Thiamin monophosphate => hydrogenphosphate + Thiamin  (cytosol)

6. thiamine kinase (TMK), EC 2.7.1.89
   ATP + Thiamin => ADP + proton + Thiamin monophosphate  (cytosol)
   Genes: ERR1203920.contigs.RAST.CDS.1372

7. thiamine-phosphate kinase (TMPK), EC 2.7.4.16
   ATP + Thiamin monophosphate => ADP + Thiamine diphosphate  (cytosol)
   Genes: ERR1203920.contigs.RAST.CDS.4426

8. 4-amino-2-methyl-5-phosphomethylpyrimidine synthetase (AMPMS2)
   5-amino-1-(5-phospho-D-ribosyl)imidazole + Water + Nicotinamide adenine dinucleotide => 4-Amino-2-methyl-5-phosphomethylpyrimidine + 2 Formate + 3 proton + Nicotinamide adenine dinucleotide - reduced  (cytosol)

9. hydroxyethylthiazole kinase (HETZK), EC 2.7.1.50
   4-Methyl-5-(2-hydroxyethyl)-thiazole + ATP => 4-Methyl-5-(2-phosphoethyl)-thiazole + ADP + proton  (cytosol)
   Genes: ERR1203920.contigs.RAST.CDS.3599

10. thiazole phosphate synthesis (THZPSN)
   ATP + L-cysteine + 1-deoxy-D-xylulose 5-phosphate + L-tyrosine => 4-Hydroxy-benzyl alcohol + 4-Methyl-5-(2-phosphoethyl)-thiazole + L-alanine + AMP + Carbon dioxide + Water + proton + Diphosphate  (cytosol)
   Genes: unknown genes and ERR1203920.contigs.RAST.CDS.327 and ERR1203920.contigs.RAST.CDS.328 and ERR1203920.contigs.RAST.CDS.329